Glycolysis in Scophthalmus maximus

Class: Carbohydrate degradation. Proteins placed by automatic annotation (unreviewed entries).

Sub-pathway: D-glyceraldehyde 3-phosphate and glycerone phosphate from D-glucose
Step 1 of 4: hexokinase (EC 2.7.1.1); glucokinase (EC 2.7.1.2). Genes: SMAX5B_012235 (A0A2U9B6Y5), SMAX5B_012540 (A0A2U9BCL4), SMAX5B_012682 (A0A2U9BD49), SMAX5B_003096 (A0A2U9BNA1)
  D-glucose + ATP = D-glucose 6-phosphate + ADP + H(+) [RHEA:17825]
  a D-hexose + ATP = a D-hexose 6-phosphate + ADP + H(+) [RHEA:22740]
Step 1 of 4: hexokinase (EC 2.7.1.1); glucokinase (EC 2.7.1.2). Genes: SMAX5B_018829 (A0A2U9BSP5)
  D-glucose + ATP = D-glucose 6-phosphate + ADP + H(+) [RHEA:17825]
  a D-hexose + ATP = a D-hexose 6-phosphate + ADP + H(+) [RHEA:22740]
  D-fructose + ATP = D-fructose 6-phosphate + ADP + H(+) [RHEA:16125]
Step 1 of 4: hexokinase (EC 2.7.1.1); glucokinase (EC 2.7.1.2); mannokinase (EC 2.7.1.7). Genes: T1RK42, SMAX5B_010303 (A0A2U9BT97)
  D-glucose + ATP = D-glucose 6-phosphate + ADP + H(+) [RHEA:17825]
  a D-hexose + ATP = a D-hexose 6-phosphate + ADP + H(+) [RHEA:22740]
  D-fructose + ATP = D-fructose 6-phosphate + ADP + H(+) [RHEA:16125]
  D-mannose + ATP = D-mannose 6-phosphate + ADP + H(+) [RHEA:11028]
Step 2 of 4: glucose-6-phosphate isomerase (EC 5.3.1.9). Genes: pgi (SMAX5B_013180, A0A2U9BD86), pgi (SMAX5B_009480, A0A2U9BXL9)
  alpha-D-glucose 6-phosphate = beta-D-fructose 6-phosphate [RHEA:11816]
Step 3 of 4: 6-phosphofructokinase (EC 2.7.1.11). Genes: SMAX5B_014278 (A0A2U9BG03), SMAX5B_004593 (A0A2U9BJ91), SMAX5B_014635 (A0A2U9BZK3), SMAX5B_018201 (A0A2U9C8S2), SMAX5B_001929 (A0A2U9CWE4), A0A482E9Q4
  beta-D-fructose 6-phosphate + ATP = beta-D-fructose 1,6-bisphosphate + ADP + H(+) [RHEA:16109]
Step 4 of 4: fructose-bisphosphate aldolase (EC 4.1.2.13). Genes: SMAX5B_004574 (A0A2U9B4X6), SMAX5B_008917 (A0A2U9C6S5), SMAX5B_020101 (A0A2U9CLY9)
  beta-D-fructose 1,6-bisphosphate = D-glyceraldehyde 3-phosphate + dihydroxyacetone phosphate [RHEA:14729]

Sub-pathway: D-glyceraldehyde 3-phosphate from glycerone phosphate
Step 1 of 1: methylglyoxal synthase (EC 4.2.3.3). Genes: A0F046
  dihydroxyacetone phosphate = methylglyoxal + phosphate [RHEA:17937]
Step 1 of 1: triose-phosphate isomerase (EC 5.3.1.1); methylglyoxal synthase (EC 4.2.3.3). Genes: SMAX5B_011973 (A0A2U9AXK3)
  D-glyceraldehyde 3-phosphate = dihydroxyacetone phosphate [RHEA:18585]
  dihydroxyacetone phosphate = methylglyoxal + phosphate [RHEA:17937]

Sub-pathway: pyruvate from D-glyceraldehyde 3-phosphate
Step 1 of 5: glyceraldehyde-3-phosphate dehydrogenase (phosphorylating) (EC 1.2.1.12); glyceraldehyde-3-phosphate dehydrogenase (NAD(P)(+)) (phosphorylating) (EC 1.2.1.59). Genes: SMAX5B_011784 (A0A2U9AZF1)
  D-glyceraldehyde 3-phosphate + phosphate + NAD(+) = (2R)-3-phospho-glyceroyl phosphate + NADH + H(+) [RHEA:10300]
Step 1 of 5: glyceraldehyde-3-phosphate dehydrogenase (phosphorylating) (EC 1.2.1.12); glyceraldehyde-3-phosphate dehydrogenase (NAD(P)(+)) (phosphorylating) (EC 1.2.1.59). Genes: GADPH (A0A142K3N8), SMAX5B_011674 (A0A2U9AXV8)
  D-glyceraldehyde 3-phosphate + phosphate + NAD(+) = (2R)-3-phospho-glyceroyl phosphate + NADH + H(+) [RHEA:10300]
  S-nitroso-L-cysteinyl-[GAPDH] + L-cysteinyl-[protein] = L-cysteinyl-[GAPDH] + S-nitroso-L-cysteinyl-[protein] [RHEA:66684]
Step 2 of 5: phosphoglycerate kinase (EC 2.7.2.3). Genes: SMAX5B_003992 (A0A2U9B7V9)
  (2R)-3-phosphoglycerate + ATP = (2R)-3-phospho-glyceroyl phosphate + ADP [RHEA:14801]
Step 4 of 5: phosphopyruvate hydratase (EC 4.2.1.11). Genes: SMAX5B_008009 (A0A2U9B0J8), SMAX5B_014532 (A0A2U9BZE0), SMAX5B_008795 (A0A2U9CD12)
  (2R)-2-phosphoglycerate = phosphoenolpyruvate + H2O [RHEA:10164]
Step 5 of 5: pyruvate kinase (EC 2.7.1.40). Genes: Q71LX2, SMAX5B_011880 (A0A2U9AY48), SMAX5B_013197 (A0A2U9BD42), SMAX5B_010031 (A0A2U9BX33)
  pyruvate + ATP = phosphoenolpyruvate + ADP + H(+) [RHEA:18157]

Not placed at a step:
Other members. Genes: A0EZX4, A0F050, SMAX5B_011739 (A0A2U9AXN7), SMAX5B_002269 (A0A2U9BFN2), SMAX5B_003127 (A0A2U9CX13)
